Metabolic network rhea_SHIDS of Shigella dysenteriae serotype 1 (strain Sd197): one group of reactions.

- glutaminase: L-glutamine + H2O <=> NH4(+) + L-glutamate [generic compartment 1]. Genes: SDY_1631 or SDY_2218 or SDY_2997
- N-succinylarginine dihydrolase: N(2)-succinyl-L-ornithine + CO2 + 2 NH4(+) <=> N(2)-succinyl-L-arginine + 2 H(+) + 2 H2O [generic compartment 1]. Genes: SDY_1532
- succinyl-diaminopimelate desuccinylase: succinate + (2S,6S)-2,6-diaminopimelate <=> N-succinyl-(2S,6S)-2,6-diaminopimelate + H2O [generic compartment 1]. Genes: SDY_2656
- succinylglutamate desuccinylase: N-succinyl-L-glutamate + H2O <=> succinate + L-glutamate [generic compartment 1]. Genes: SDY_1533
- adenine deaminase: adenine + H(+) + H2O <=> NH4(+) + hypoxanthine [generic compartment 1]. Genes: SDY_4146
- dCTP deaminase: H(+) + dCTP + H2O <=> dUTP + NH4(+) [generic compartment 1]. Genes: SDY_2197
- peptide deformylase: N-terminal N-formyl-L-methionyl-[peptide] + H2O <=> N-terminal L-methionyl-[peptide] + formate [generic compartment 1]. Genes: SDY_3463
- N(4)-acetylcytidine amidohydrolase: H(+) + acetate + 2'-deoxycytidine <=> N(4)-acetyl-2'-deoxycytidine + H2O [generic compartment 1]. Genes: SDY_3181
- N(4)-acetylcytidine amidohydrolase: H(+) + acetate + cytosine <=> N(4)-acetylcytosine + H2O [generic compartment 1]. Genes: SDY_3181
- IMP cyclohydrolase: IMP + H2O <=> 5-formamido-1-(5-phospho-D-ribosyl)imidazole-4-carboxamide [generic compartment 1]. Genes: SDY_3720
- methenyltetrahydrofolate cyclohydrolase: (6R)-10-formyltetrahydrofolate + H(+) <=> (6R)-5,10-methenyltetrahydrofolate + H2O [generic compartment 1]. Genes: SDY_0281
- adenosine deaminase: inosine + NH4(+) <=> adenosine + H(+) + H2O [generic compartment 1]. Genes: SDY_1846
- 4-deoxy-4-formamido-L-arabinose-phosphoundecaprenol deformylase: 4-deoxy-4-formamido-alpha-L-arabinopyranosyl di-trans,octa-cis-undecaprenyl phosphate + H2O <=> 4-amino-4-deoxy-alpha-L-arabinopyranosyl di-trans,octa-cis-undecaprenyl phosphate + formate [generic compartment 1]. Genes: SDY_2452
- glucosamine-6-phosphate deaminase: beta-D-fructose 6-phosphate + NH4(+) <=> alpha-D-glucosamine 6-phosphate + H2O [generic compartment 1]. Genes: SDY_0612
- 5-oxoprolinase (ATP-hydrolyzing): ADP + H(+) + L-glutamate + phosphate <=> ATP + 5-oxo-L-proline + 2 H2O [generic compartment 1]. Genes: SDY_0648
- N(4)-acetylcytidine amidohydrolase: cytidine + H(+) + acetate <=> N(4)-acetylcytidine + H2O [generic compartment 1]. Genes: SDY_3181
- GTP cyclohydrolase II: GTP + 4 H2O <=> 2,5-diamino-6-hydroxy-4-(5-phosphoribosylamino)-pyrimidine + 3 H(+) + formate + 2 phosphate [generic compartment 1]. Genes: SDY_1353
- GTP cyclohydrolase I: GTP + H2O <=> 7,8-dihydroneopterin 3'-triphosphate + H(+) + formate [generic compartment 1]. Genes: SDY_2127
- cytidine deaminase: uridine + NH4(+) <=> cytidine + H(+) + H2O [generic compartment 1]. Genes: SDY_2144
- UDP-3-O-acyl-N-acetylglucosamine deacetylase: a UDP-3-O-[(3R)-3-hydroxyacyl]-N-acetyl-alpha-D-glucosamine + H2O <=> acetate + a UDP-3-O-[(3R)-3-hydroxyacyl]-alpha-D-glucosamine [generic compartment 1]. Genes: SDY_0126
- 3-oxopropanoate + NH4(+) <=> (Z)-3-aminoacrylate + H(+) + H2O [generic compartment 1]. Genes: SDY_0985
- acetylornithine deacetylase: acetate + L-ornithine <=> N(2)-acetyl-L-ornithine + H2O [generic compartment 1]. Genes: SDY_3792
- agmatinase: urea + putrescine <=> agmatine + H2O [generic compartment 1]. Genes: SDY_3139
- CO2 + NH4(+) <=> 2 H(+) + carbamate [generic compartment 1]. Genes: SDY_0984
- adenosine deaminase: H(+) + 2'-deoxyadenosine + H2O <=> NH4(+) + 2'-deoxyinosine [generic compartment 1]. Genes: SDY_1846
- cytidine deaminase: H(+) + 2'-deoxycytidine + H2O <=> 2'-deoxyuridine + NH4(+) [generic compartment 1]. Genes: SDY_2144
- dihydroorotase: (S)-dihydroorotate + H2O <=> N-carbamoyl-L-aspartate + H(+) [generic compartment 1]. Genes: SDY_2091

Group: Hydrolases: acting on carbon-nitrogen bonds, other than peptide bonds (EC 3.5)
